XMP biosynthesis via salvage pathway in Marinomonas communis

Class: Purine metabolism. Proteins placed by automatic annotation (unreviewed entries).

Sub-pathway: XMP from xanthine
Step 1 of 1: xanthine phosphoribosyltransferase (EC 2.4.2.22); hypoxanthine phosphoribosyltransferase (EC 2.4.2.8). Genes: gpt (C8D85_2021, A0A4R6X835)
  XMP + diphosphate = xanthine + 5-phospho-alpha-D-ribose 1-diphosphate [RHEA:10800]
  GMP + diphosphate = guanine + 5-phospho-alpha-D-ribose 1-diphosphate [RHEA:25424]
  IMP + diphosphate = hypoxanthine + 5-phospho-alpha-D-ribose 1-diphosphate [RHEA:17973]
